One subsystem of Gut microbiome atlas model msp_2009, a genome-scale metabolic model of unclassified Ruminococcaceae (metagenomic species pangenome msp_2009): 3 reactions.
The model file names no subsystems; reactions are grouped by the subsystem or pathway that their identifiers have in BiGG, VMH, KEGG or MetaCyc, so a group may be only a fragment of its pathway.

- H2O + 2-Hydroxymuconic semialdehyde => Formate + H+ + Oxopent-4-enoate in the cytosol. 2-hydroxymuconic semi-aldehyde (EC 3.7.1.9), no gene assigned.
- H+ + 4-Carboxymuconolactone <=> CO2 + 3-oxoadipate-enol-lactone in the cytosol. 4-Carboxymuconolactone carboxy-lyase (EC 4.1.1.44), no gene assigned.
- H2O + 3-oxoadipate-enol-lactone => H+ + 3-Oxoadipate in the cytosol. 4-Carboxymethylbut-3-en-4-olide enol-lactonohydrolase (EC 3.1.1.24), no gene assigned.

Subsystem: Benzoate degradation